Thiamine diphosphate biosynthesis in Erysiphe pulchra

Class: Cofactor biosynthesis. Proteins placed by automatic annotation (unreviewed entries).

Sub-pathway: thiamine diphosphate from thiamine
Step 1 of 1: thiamine diphosphokinase (EC 2.7.6.2). Genes: EPUL_001689 (A0A2S4PTL5)
  thiamine + ATP = thiamine diphosphate + AMP + H(+) [RHEA:11576]
